1-deoxy-D-xylulose 5-phosphate biosynthesis in Sulfobacillus harzensis

Class: Metabolic intermediate biosynthesis. Proteins placed by automatic annotation (unreviewed entries).

Sub-pathway: 1-deoxy-D-xylulose 5-phosphate from D-glyceraldehyde 3-phosphate and pyruvate
Step 1 of 1: 1-deoxy-D-xylulose-5-phosphate synthase (EC 2.2.1.7). Genes: dxs (HIJ39_02075, A0A7Y0L1R0)
  D-glyceraldehyde 3-phosphate + pyruvate + H(+) = 1-deoxy-D-xylulose 5-phosphate + CO2 [RHEA:12605]
